Organism: Kalanchoe laxiflora
Source: KlaxifloraCyc enzyme list, placed on PMN pathways by enzyme name (computationally predicted pathway/genome database)

Reaction steps:
1. prenyl diphosphate <=> 3-methylbut-3-en-1-yl diphosphate (EC 5.3.3.2)
   enzyme: isopentenyl-diphosphate Delta-isomerase, encoded by Kalax.0100s0019, Kalax.0666s0016, Kalax.0203s0032, Kalax.0644s0023, Kalax.0762s0004, Kalax.0396s0014
2. prenyl diphosphate + 3-methylbut-3-en-1-yl diphosphate => geranyl diphosphate + diphosphate (EC 2.5.1.1)
   enzyme: geranyl diphosphate synthase, encoded by Kalax.0556s0021, Kalax.1272s0007, Kalax.1081s0017, Kalax.0438s0027, Kalax.0554s0003, Kalax.0340s0029, Kalax.0016s0070, Kalax.0312s0008, Kalax.0028s0013, Kalax.0601s0011, Kalax.0601s0012, Kalax.0173s0018
3. geranyl diphosphate + 3-methylbut-3-en-1-yl diphosphate => (2E,6E)-farnesyl diphosphate + diphosphate (EC 2.5.1.10)
   enzyme: farnesyl diphosphate synthase, encoded by Kalax.0556s0021, Kalax.1272s0007, Kalax.0438s0027, Kalax.0312s0009, Kalax.0312s0008, Kalax.0028s0013, Kalax.0601s0011, Kalax.0601s0012, Kalax.0173s0018
   follows step 1
4. (2E,6E)-farnesyl diphosphate + 3-methylbut-3-en-1-yl diphosphate => geranylgeranyl diphosphate + diphosphate (EC 2.5.1.29)
   enzyme: geranylgeranyl diphosphate synthase, encoded by Kalax.0491s0011, Kalax.0099s0056, Kalax.0044s0073, Kalax.0035s0104, Kalax.0361s0023, Kalax.1396s0006, Kalax.0006s0189, Kalax.0721s0011, Kalax.0944s0003, Kalax.0013s0107, Kalax.0017s0004
5. H+ + pyruvate + D-glyceraldehyde 3-phosphate => 1-deoxy-D-xylulose 5-phosphate + CO2 (EC 2.2.1.7)
   enzyme: 1-deoxy-D-xylulose-5-phosphate synthase, encoded by Kalax.0162s0037, Kalax.0169s0019, Kalax.0685s0010, Kalax.0233s0058, Kalax.0378s0017, Kalax.0030s0017
6. 1-deoxy-D-xylulose 5-phosphate + NADPH + H+ => 2-C-methyl-D-erythritol 4-phosphate + NADP+ (EC 1.1.1.267)
   enzyme: 1-deoxy-D-xylulose 5-phosphate reductoisomerase, encoded by Kalax.0056s0048, Kalax.0196s0064, Kalax.0072s0058, Kalax.0514s0016
7. H+ + 2-C-methyl-D-erythritol 4-phosphate + CTP => 4-(cytidine 5'-diphospho)-2-C-methyl-D-erythritol + diphosphate (EC 2.7.7.60)
   enzyme: 2-C-methyl-D-erythritol 4-phosphate cytidylyltransferase, encoded by Kalax.0896s0008
8. 4-(cytidine 5'-diphospho)-2-C-methyl-D-erythritol + ATP => H+ + 2-phospho-4-(cytidine 5'-diphospho)-2-C-methyl-D-erythritol + ADP (EC 2.7.1.148)
   enzyme: 4-(cytidine 5'-diphospho)-2-C-methyl-D-erythritol kinase, encoded by Kalax.0298s0025, Kalax.0205s0039
9. 2-phospho-4-(cytidine 5'-diphospho)-2-C-methyl-D-erythritol => 2-C-methyl-D-erythritol-2,4-cyclodiphosphate + CMP (EC 4.6.1.12)
   enzyme: 2-C-methyl-D-erythritol 2,4-cyclodiphosphate synthase, encoded by Kalax.0843s0003, Kalax.0057s0132
10. 2-C-methyl-D-erythritol-2,4-cyclodiphosphate + a reduced flavodoxin => (E)-4-hydroxy-3-methylbut-2-en-1-yl diphosphate + an oxidized flavodoxin + H2O + H+ (EC 1.17.7.3)
   no enzyme is linked to this step in the database
11. (E)-4-hydroxy-3-methylbut-2-en-1-yl diphosphate + 2 reduced ferredoxin [iron-sulfur] cluster + 2 H+ => 3-methylbut-3-en-1-yl diphosphate + 2 oxidized ferredoxin [iron-sulfur] cluster + H2O (EC 1.17.7.4)
   enzyme: isopentenyl-diphosphate:NAD(P)+ oxidoreductase, encoded by Kalax.0060s0012, Kalax.0252s0030, Kalax.0825s0008, Kalax.1750s0001
12. (E)-4-hydroxy-3-methylbut-2-en-1-yl diphosphate + 2 reduced ferredoxin [iron-sulfur] cluster + 2 H+ => prenyl diphosphate + 2 oxidized ferredoxin [iron-sulfur] cluster + H2O (EC 1.17.7.4)
   enzyme: dimethylallyl-diphosphate:NAD(P)+ oxidoreductase, encoded by Kalax.0060s0012, Kalax.0252s0030, Kalax.0825s0008, Kalax.1750s0001
   follows step 10

Genes (49): Kalax.0100s0019, Kalax.0666s0016, Kalax.0203s0032, Kalax.0644s0023, Kalax.0762s0004, Kalax.0396s0014, Kalax.0556s0021, Kalax.1272s0007, Kalax.1081s0017, Kalax.0438s0027, Kalax.0554s0003, Kalax.0340s0029, Kalax.0016s0070, Kalax.0312s0008, Kalax.0028s0013, Kalax.0601s0011, Kalax.0601s0012, Kalax.0173s0018, Kalax.0312s0009, Kalax.0491s0011, Kalax.0099s0056, Kalax.0044s0073, Kalax.0035s0104, Kalax.0361s0023, Kalax.1396s0006, Kalax.0006s0189, Kalax.0721s0011, Kalax.0944s0003, Kalax.0013s0107, Kalax.0017s0004, Kalax.0162s0037, Kalax.0169s0019, Kalax.0685s0010, Kalax.0233s0058, Kalax.0378s0017, Kalax.0030s0017, Kalax.0056s0048, Kalax.0196s0064, Kalax.0072s0058, Kalax.0514s0016, Kalax.0896s0008, Kalax.0298s0025, Kalax.0205s0039, Kalax.0843s0003, Kalax.0057s0132, Kalax.0060s0012, Kalax.0252s0030, Kalax.0825s0008, Kalax.1750s0001

This is the pathway superpathway of geranylgeranyl diphosphate biosynthesis II (via MEP)

Identifier: PWY-5121
Synonyms: GGPP biosynthesis II (plastidic)
Pathway class: Diterpenoid Biosynthesis; Geranylgeranyl Diphosphate Biosynthesis
Sub-pathways: geranylgeranyl diphosphate biosynthesis; trans, trans-farnesyl diphosphate biosynthesis; methylerythritol phosphate pathway I
Evidence in the reference record: computational

Summary (from the reference record of this pathway):
Geranylgeranyl diphosphate (also known as geranylgeranyl pyrophosphate, or GGPP) is a crucial compound involved in the biosynthesis of a number of classes of metabolites and geranylgeranyl diphosphate is also used in posttranslational modifications of proteins (geranylgeranylation) which is important for membrane adhesion as well as the function of some proteins [PMID 11500541, 16183844]. In Arabidopsis, GGPP can be made in the cytosol, via mevalonate (shown in superpathway of geranylgeranyldiphosphate biosynthesis I (via mevalonate)) or in the plastid, via MEP, (depicted in this pathway). The GGPP made in these different locations has different fates. In plants, cytosolic GGPP is mainly used in the geranylgeranylation of proteins [PMID 12427975]. The GGPP synthesized in the plastids is an intermediate in the biosynthesis of essentail compounds such as chlorophylls, carotenoids, tocopherols, plastoquinones, and gibberellins [PMID 12427975], as well as a variety of secondary metabolites. GGPP may be synthesized from (2E,6E)-farnesyl diphosphate either by dedicated enzymes, such as the farnesyltranstransferase of Saccharomyces cerevisiae S288C, or by the action of polyprenyl transferases such as the solanesyl diphosphate synthase from Rhodobacter capsulatus or octaprenyl diphosphate synthase from Escherichia coli K12. It should be noted that the building blocks for (2E,6E)-farnesyl diphosphate are synthesized in different organisms by different pathways. While most eukaryotes and some bacteria use the mevalonate pathway I, most bacteria, as well as green algae utilize the methylerythritol phosphate pathway I (as described in the two superpathways superpathway of geranylgeranyldiphosphate biosynthesis I (via mevalonate) and superpathway of geranylgeranyl diphosphate biosynthesis II (via MEP)).
